ATR signaling
Organism: Gallus gallus. WikiPathways WP3875.
This pathway was inferred from Homo sapiens pathway WP3875.gpml (WP3875_r140852) with a 96.0% conversion rate.
Classified as: DNA damage response pathway; DNA replication pathway

This pathway is modeled after Figure 1 in the article " ATR signalling: more than meeting at the fork" (See Bibliography). This pathway details the ATR signaling which commences when there is a gap in the single strand DNA. It details the usage of several independent checkpoint proteins which then cause TOPBP1 dependent activation of the phosphorylation and kinase of a large number of substrates including CHK1 to commence regulation of cellular response to DNA damage and replication stress. 

Proteins on this pathway have targeted assays available via the CPTAC Assay Portal

How the pathway is wired (the order is not curated; it follows the arrows of the diagram):
1. DNA (RPA2, RPA3, RPA1) leads to DNA (ATR, ATRIP, RPA2, RPA3, RPA1) (promoted by (ATR, ATRIP))
2. DNA (ATR, ATRIP, RPA2, RPA3, RPA1) leads to 9-1-1 complex; DNA (ATRIP, RAD9B {P}, RAD1, RAD9A {P}, HUS1, ATR, TOPBP1 {P}, RPA2, RPA3, RPA1) (promoted by 9-1-1 complex (HUS1:RAD9B:RAD9A:RAD1 complex))
3. 9-1-1 complex; DNA (ATRIP, RAD9B {P}, RAD1, RAD9A {P}, HUS1, ATR, TOPBP1 {P}, RPA2, RPA3, RPA1) leads to CHEK1 {P}
4. 9-1-1 complex; DNA (ATRIP, RAD9B {P}, RAD1, RAD9A {P}, HUS1, ATR, TOPBP1 {P}, RPA2, RPA3, RPA1) leads to Replisome stability
5. 9-1-1 complex; DNA (ATRIP, RAD9B {P}, RAD1, RAD9A {P}, HUS1, ATR, TOPBP1 {P}, RPA2, RPA3, RPA1) leads to Origin firing
6. CHEK1 {P} leads to Replisome stability
7. CHEK1 {P} leads to Origin firing
8. CHEK1 {P} leads to Cell arrest cycle

Members (11): ATRIP, RAD9B, RAD1, CHEK1, RAD9A, HUS1, ATR, RPA2, RPA3, RPA1, TOPBP1

Diagram labels: 1. ATR+ATRIP recruitment; 2. 9-1-1 & TOPBP1 recruitment and ATR activation; 3. Substrate phosphorylation
References:
- Nam EA et al. (2011) ATR signalling: more than meeting at the fork. Biochem J. PMID 21615334